superpathway of L-isoleucine biosynthesis I

Organism: Amaranthus hypochondriacus
Source: AhypochondriacusCyc enzyme list, placed on PMN pathways by enzyme name (computationally predicted pathway/genome database)

Steps:
[L-aspartate biosynthesis]
1. oxaloacetate + L-glutamate <=> L-aspartate + 2-oxoglutarate (EC 2.6.1.1; ASPAMINOTRANS-RXN)
   enzyme: aspartate transaminase, encoded by AH000421, AH023314, AH023315, AH014517, AH016247, AH012285
[L-homoserine biosynthesis]
2. L-aspartate + ATP => L-aspartyl-4-phosphate + ADP (EC 2.7.2.4; ASPARTATEKIN-RXN)
   enzyme: aspartate kinase, encoded by AH011876, AH004625
3. L-aspartyl-4-phosphate + NADPH + H+ <=> L-aspartate 4-semialdehyde + phosphate + NADP+ (EC 1.2.1.11; ASPARTATE-SEMIALDEHYDE-DEHYDROGENASE-RXN)
   enzyme: aspartate-semialdehyde dehydrogenase, encoded by AH008567
4. L-aspartate 4-semialdehyde + NAD(P)H + H+ => L-homoserine + NAD(P)+ (EC 1.1.1.3; HOMOSERDEHYDROG-RXN)
   enzyme: homoserine dehydrogenase, encoded by AH013889, AH013888, AH011876
[L-threonine biosynthesis]
5. L-homoserine + ATP => H+ + O-phospho-L-homoserine + ADP (EC 2.7.1.39; HOMOSERKIN-RXN)
   enzyme: homoserine kinase, encoded by AH000929
6. O-phospho-L-homoserine + H2O => phosphate + L-threonine (EC 4.2.3.1; THRESYN-RXN)
   enzyme: threonine synthase, encoded by AH022055
[L-isoleucine biosynthesis I (from threonine)]
7. L-threonine => (Z)-2-aminobutenoate + H2O (RXN-15122)
   enzyme: threonine deaminase, encoded by AH012692, AH012693, AH021869
8. (Z)-2-aminobutenoate => 2-iminobutanoate (RXN-15121; spontaneous)
9. 2-iminobutanoate + H2O => 2-oxobutanoate + ammonium (EC 3.5.99.10; RXN-15123; spontaneous)
   follows step 7
10. H+ + pyruvate + 2-oxobutanoate => (S)-2-aceto-2-hydroxybutanoate + CO2 (EC 2.2.1.6; ACETOOHBUTSYN-RXN)
   no enzyme is linked to this step in the database
   follows step 7
11. H+ + (S)-2-aceto-2-hydroxybutanoate + NADPH => (R)-2,3-dihydroxy-3-methylpentanoate + NADP+ (EC 1.1.1.86; ACETOOHBUTREDUCTOISOM-RXN)
   no enzyme is linked to this step in the database
12. (R)-2,3-dihydroxy-3-methylpentanoate => (3S)-3-methyl-2-oxopentanoate + H2O (EC 4.2.1.9; DIHYDROXYMETVALDEHYDRAT-RXN)
   no enzyme is linked to this step in the database
13. L-glutamate + (3S)-3-methyl-2-oxopentanoate => L-isoleucine + 2-oxoglutarate (EC 2.6.1.42; BRANCHED-CHAINAMINOTRANSFERILEU-RXN)
   no enzyme is linked to this step in the database

Genes (16): AH000421, AH023314, AH023315, AH014517, AH016247, AH012285, AH011876, AH004625, AH008567, AH013889, AH013888, AH000929, AH022055, AH012692, AH012693, AH021869

Identifier: PWY-3001
Pathway class: L-isoleucine Biosynthesis
Sub-pathways: L-isoleucine biosynthesis I (from threonine); L-threonine biosynthesis; L-homoserine biosynthesis; L-aspartate biosynthesis
Linked pathways: oxaloacetate -> TCA cycle I (prokaryotic)
Evidence in the reference record: computational

Summary (from the reference record of this pathway):
In AraCyc: This pathway has been computationally predicted to exist in Arabidopsis thaliana and has been filtered through a preliminary screen of human curation, during which it was assessed, based on various cues found in the literature (e.g.: chemical compounds found in Arabidopsis; mention of pathway/reactions), that the pathway might be relevant in Arabidopsis. Nevertheless, its existence in Arabidopsis requires to be experimentally ascertained. Further curation will ensue to confirm the first pass of validation.
